Rossellomorea oryzaecorticis H15a

Carbohydrate-active enzymes of this genome, by CAZy family (locus or protein name [GenBank protein]).
Taxonomy ID: 1396505
Lineage: cellular organisms; Bacteria; Bacillati; Bacillota; Bacilli; Caryophanales; Bacillaceae; Rossellomorea
Glycoside Hydrolases (GH) in 27 proteins; GlycosylTransferases (GT) in 33 proteins; Polysaccharide Lyases (PL) in 1 proteins; Carbohydrate Esterases (CE) in 9 proteins; Carbohydrate-Binding Modules (CBM) in 21 proteins

GH1
  M1J35_05270 [UTE78178.1]
GH2
  M1J35_01290 [UTE77481.1]
GH3
  M1J35_00635 [UTE77386.1]
GH4
  M1J35_08660 [UTE78809.1]
  M1J35_00655 [UTE77390.1]
GH13
  M1J35_10430 [UTE79109.1]
  M1J35_09565 [UTE78956.1]
  M1J35_00615 [UTE77382.1]
  M1J35_00310 (TreC) [UTE77325.1]
  M1J35_17710 [UTE76389.1]
GH16+CBM4+CBM4+CBM4
  M1J35_05720 [UTE78264.1]
GH23
  M1J35_10665 [UTE79155.1]
GH30
  M1J35_05275 [UTE78179.1]
GH32
  M1J35_21265 [UTE77018.1]
GH43
  M1J35_01315 [UTE77486.1]
GH73
  M1J35_00380 [UTE77339.1]
GH94
  M1J35_00640 [UTE77387.1]
GH170
  M1J35_08630 [UTE78803.1]
  M1J35_00750 [UTE77408.1]
GH176
  M1J35_08300 [UTE78742.1]
GHnc
  M1J35_14340 [UTE75771.1]
  M1J35_13700 [UTE75656.1]
GT1
  M1J35_00420 (fragment) [UTE77346.1]
  M1J35_00425 (fragment) [UTE77347.1]
  M1J35_19880 [UTE76784.1]
GT2
  M1J35_00685 [UTE79287.1]
  M1J35_00385 [UTE77340.1]
  M1J35_22400 [UTE77224.1]
  M1J35_06990 [UTE78505.1]
  M1J35_15670 [UTE76018.1]
  M1J35_12685 [UTE75471.1]
  M1J35_15050 [UTE75903.1]
  M1J35_16885 [UTE76242.1]
  M1J35_12660 [UTE75466.1]
  M1J35_18600 [UTE76547.1]
GT4
  M1J35_01385 [UTE77500.1]
  M1J35_00370 [UTE77337.1]
  M1J35_16265 (BshA) [UTE76128.1]
  M1J35_16565 [UTE76183.1]
  M1J35_17415 [UTE76338.1]
  M1J35_12675 [UTE75469.1]
  M1J35_12680 [UTE75470.1]
GT5
  M1J35_21075 (GlgA) [UTE77005.1]
GT26
  M1J35_00490 [UTE77358.1]
GT27
  M1J35_12710 [UTE75476.1]
GT28
  M1J35_15660 [UTE76016.1]
GT35
  M1J35_21070 [UTE77004.1]
GT51
  M1J35_21465 [UTE77055.1]
  M1J35_01970 [UTE77612.1]
  M1J35_16190 [UTE76113.1]
  M1J35_20510 [UTE76902.1]
GT119
  M1J35_03875 [UTE77928.1]
  M1J35_11785 (SpovE) [UTE75310.1]
  M1J35_11540 [UTE75264.1]
GTnc
  M1J35_01360 [UTE77495.1]
PLnc
  M1J35_00995 [UTE77426.1]
CE4
  M1J35_03645 (PdaB) [UTE77897.1]
  M1J35_05810 (PdaA) [UTE78281.1]
  M1J35_07705 [UTE78633.1]
  M1J35_07330 [UTE78563.1]
  M1J35_07000 [UTE78507.1]
  M1J35_12480 [UTE75436.1]
CE9
  M1J35_21300 (NagA) [UTE77025.1]
CE14
  M1J35_16270 (Bshb1) (fragment) [UTE79474.1]
CEnc
  M1J35_19655 [UTE76743.1]
CBM34+GH13
  M1J35_10410 [UTE79105.1]
CBM41+GH13+CBM41+CBM41+CBM48+GH13
  M1J35_00955 [UTE77419.1]
CBM50
  M1J35_11135 [UTE79245.1]
  M1J35_03845 (SafA) [UTE77923.1]
  M1J35_02545 [UTE77720.1]
  M1J35_22150 [UTE77181.1]
  M1J35_18410 (SpoviD) [UTE76514.1]
  M1J35_12955 [UTE75523.1]
  M1J35_14120 (SafA) [UTE75732.1]
  M1J35_16575 [UTE76185.1]
CBM50+CBM50
  M1J35_16605 [UTE76191.1]
  M1J35_17350 [UTE76327.1]
  M1J35_14320 [UTE75769.1]
CBM50+CBM50+CBM50
  M1J35_00585 [UTE77377.1]
  M1J35_00295 [UTE77322.1]
CBM50+CBM50+CBM50+GH18
  M1J35_10090 [UTE79048.1]
CBM50+CBM50+GH18
  M1J35_02840 [UTE77768.1]
CBM68+CBM48+GH13
  M1J35_20755 (PulA) [UTE76948.1]